Galactarate degradation in Pectobacterium carotovorum subsp. carotovorum PC1

Class: Carbohydrate acid metabolism. Proteins placed by automatic annotation (unreviewed entries).

Sub-pathway: D-glycerate from galactarate
Step 1 of 3: galactarate dehydratase (EC 4.2.1.42). Genes: garD (PC1_3398, C6DDK7)
  galactarate = 5-dehydro-4-deoxy-D-glucarate + H2O [RHEA:16005]
Step 2 of 3: 2-dehydro-3-deoxyglucarate aldolase (EC 4.1.2.20). Genes: garL (PC1_3394, C6DDK3)
  2-dehydro-3-deoxy-D-glucarate = 2-hydroxy-3-oxopropanoate + pyruvate [RHEA:10268]
  5-dehydro-4-deoxy-D-glucarate = 2-hydroxy-3-oxopropanoate + pyruvate [RHEA:27726]
  D-glyceraldehyde + pyruvate = 2-dehydro-3-deoxy-L-galactonate [RHEA:80055]
Step 3 of 3: 2-hydroxy-3-oxopropionate reductase (EC 1.1.1.60). Genes: garR (PC1_3393, C6DDK2)
  (R)-glycerate + NAD(+) = 2-hydroxy-3-oxopropanoate + NADH + H(+) [RHEA:18845]
  (R)-glycerate + NADP(+) = 2-hydroxy-3-oxopropanoate + NADPH + H(+) [RHEA:18841]
